Menaquinone biosynthesis in Thermophilibacter immobilis LZLJ-2

Genome GCF_015277515.1 (Actinomycetota); 3 of 12 orthologous groups present.

- MenH, 2-succinyl-6-hydroxy-2,4-cyclohexadiene-1-carboxylate synthase (COG0596; EC 4.2.99.20): INP52_RS05095 (WP_194369629.1, 295 aa), INP52_RS05980 (WP_194369970.1, 453 aa), INP52_RS06200 (WP_194370038.1, 511 aa)
- MenE/FadK, O-succinylbenzoic acid-CoA ligase (COG0318; EC 6.2.1.26): INP52_RS06790 (WP_194370241.1, 538 aa), INP52_RS07685 (WP_194370581.1, 532 aa)
- MtnN, Futalosine hydrolase (COG0775; EC 3.2.2.26): INP52_RS07790 (WP_194370617.1, 232 aa)
Not found in this genome: MenF (COG1169), MenD (COG1165), MenC (COG1441), MenB (COG0447), FadM (COG0824), MenA (COG1575), MqnA (COG1427), Add (COG1816), MqnD (COG2107)
